Pathway: Valine, leucine and isoleucine degradation - Desulfobulbus propionicus
KEGG pathway dpr00280
Organism: Desulfobulbus propionicus (Prokaryotes > Bacteria > Thermodesulfobacteriota > Desulfobulbus)
Projected from a reference pathway through KEGG orthologs, so not all of it need apply to this organism.
Class: Metabolism > Amino acid metabolism

Propanoyl-CoA metabolism, propanoyl-CoA => succinyl-CoA (module M00741, complete in this genome)
Step 1: Propanoyl-CoA => (S)-Methylmalonyl-CoA. ATP + Propanoyl-CoA + HCO3- <=> ADP + Orthophosphate + (S)-Methylmalonyl-CoA (R01859, EC 6.4.1.3). Catalysed by propionyl-CoA carboxylase alpha subunit: Despr_2883; propionyl-CoA carboxylase beta subunit: Despr_2882.
Step 2: (S)-Methylmalonyl-CoA <=> (R)-Methylmalonyl-CoA. (R)-Methylmalonyl-CoA <=> (S)-Methylmalonyl-CoA (R02765, EC 5.1.99.1). Catalysed by methylmalonyl-CoA/ethylmalonyl-CoA epimerase: Despr_1913.
Step 3: (R)-Methylmalonyl-CoA <=> Succinyl-CoA (R00833, EC 5.4.99.2). Catalysed by methylmalonyl-CoA mutase: Despr_1914, Despr_3085, Despr_3086.

Further reactions
* L-Leucine <=> 4-Methyl-2-oxopentanoate. L-Leucine + 2-Oxoglutarate <=> 4-Methyl-2-oxopentanoate + L-Glutamate (R01090, EC 2.6.1.42). Catalysed by branched-chain amino acid aminotransferase: Despr_2691.
* Enzyme N6-(dihydrolipoyl)lysine => Enzyme N6-(lipoyl)lysine. Enzyme N6-(dihydrolipoyl)lysine + NAD+ <=> Enzyme N6-(lipoyl)lysine + NADH + H+ (R07618, EC 1.8.1.4). Catalysed by dihydrolipoyl dehydrogenase: Despr_2995.
* (S)-3-Hydroxy-3-methylglutaryl-CoA => Acetoacetate. (S)-3-Hydroxy-3-methylglutaryl-CoA <=> Acetyl-CoA + Acetoacetate (R01360, EC 4.1.3.4). Catalysed by hydroxymethylglutaryl-CoA lyase: Despr_0619.
* (S)-2-Methylbutanoyl-CoA => 2-Methylbut-2-enoyl-CoA. (S)-2-Methylbutanoyl-CoA + Acceptor <=> 2-Methylbut-2-enoyl-CoA + Reduced acceptor (R03172, EC 1.3.8.1). Catalysed by butyryl-CoA dehydrogenase: Despr_0736, Despr_1719.
* Acetyl-CoA <=> Acetoacetyl-CoA. 2 Acetyl-CoA <=> CoA + Acetoacetyl-CoA (R00238, EC 2.3.1.9). Catalysed by acetyl-CoA C-acetyltransferase: Despr_0733, Despr_1243, Despr_1721.
* 2-Methylpropanoyl-CoA => 2-Methylprop-2-enoyl-CoA. 2-Methylpropanoyl-CoA + Acceptor <=> 2-Methylprop-2-enoyl-CoA + Reduced acceptor (R02661, EC 1.3.8.1). Catalysed by butyryl-CoA dehydrogenase: Despr_0736, Despr_1719.
* L-Valine <=> 3-Methyl-2-oxobutanoic acid. L-Valine + 2-Oxoglutarate <=> 3-Methyl-2-oxobutanoic acid + L-Glutamate (R01214, EC 2.6.1.42). Catalysed by branched-chain amino acid aminotransferase: Despr_2691.
* L-Isoleucine <=> (S)-3-Methyl-2-oxopentanoic acid. L-Isoleucine + 2-Oxoglutarate <=> (S)-3-Methyl-2-oxopentanoic acid + L-Glutamate (R02199, EC 2.6.1.42). Catalysed by branched-chain amino acid aminotransferase: Despr_2691.

Modules complete in this genome
* Propanoyl-CoA metabolism, propanoyl-CoA => succinyl-CoA (M00741)
